Glyoxylate and dicarboxylate metabolism - Neobacillus thermocopriae
KEGG pathway ntm00630
Organism: Neobacillus thermocopriae (Prokaryotes > Bacteria > Bacilli > Neobacillus)
Derived from the reference map by orthology, which does not show that the pathway is active here.
Class: Metabolism > Carbohydrate metabolism

Glyoxylate cycle (module M00012, complete in this genome)
1) Acetyl-CoA + Oxaloacetate <=> Citrate. Citrate + CoA <=> Acetyl-CoA + H2O + Oxaloacetate (R00351, EC 2.3.3.1). Catalysed by citrate synthase: BTDUT50_13135.
2) Citrate <=> cis-Aconitate. Citrate <=> cis-Aconitate + H2O (R01325, EC 4.2.1.3). Catalysed by aconitate hydratase: acnA (BTDUT50_08555).
3) cis-Aconitate <=> Isocitrate. Isocitrate <=> cis-Aconitate + H2O (R01900, EC 4.2.1.3). Catalysed by aconitate hydratase: acnA.
4) Isocitrate => Glyoxylate. Isocitrate <=> Succinate + Glyoxylate (R00479, EC 4.1.3.1). Catalysed by isocitrate/methylisocitrate lyase: BTDUT50_04615.
5) Acetyl-CoA + Glyoxylate <=> (S)-Malate. (S)-Malate + CoA <=> Acetyl-CoA + H2O + Glyoxylate (R00472, EC 2.3.3.9). Catalysed by malate synthase: BTDUT50_08190.
6) (S)-Malate <=> Oxaloacetate. (S)-Malate + NAD+ <=> Oxaloacetate + NADH + H+ (R00342, EC 1.1.1.37). Catalysed by malate dehydrogenase: mdh (BTDUT50_13125).

Propanoyl-CoA metabolism, propanoyl-CoA => succinyl-CoA (module M00741, partly present)
1) Propanoyl-CoA => (S)-Methylmalonyl-CoA. ATP + Propanoyl-CoA + HCO3- <=> ADP + Orthophosphate + (S)-Methylmalonyl-CoA (R01859, EC 6.4.1.3). Catalysed by propionyl-CoA carboxylase beta subunit: BTDUT50_11150.
2) (S)-Methylmalonyl-CoA => (R)-Methylmalonyl-CoA. (R)-Methylmalonyl-CoA <=> (S)-Methylmalonyl-CoA (R02765, EC 5.1.99.1). Catalysed by methylmalonyl-CoA/ethylmalonyl-CoA epimerase: mce (BTDUT50_11155).
3) (R)-Methylmalonyl-CoA <=> Succinyl-CoA (R00833, EC 5.4.99.2). Catalysed by methylmalonyl-CoA mutase: BTDUT50_11175, BTDUT50_11180.

Further reactions
* Acetyl-CoA => Acetoacetyl-CoA. 2 Acetyl-CoA <=> CoA + Acetoacetyl-CoA (R00238, EC 2.3.1.9). Catalysed by acetyl-CoA C-acetyltransferase: BTDUT50_02290.
* (R)-3-Hydroxybutanoyl-CoA => Crotonoyl-CoA. (R)-3-Hydroxybutanoyl-CoA <=> Crotonoyl-CoA + H2O (R03027, EC 4.2.1.55). Catalysed by 3-hydroxybutyryl-CoA dehydratase: BTDUT50_13120.
* (2S)-Ethylmalonyl-CoA <=> (2R)-Ethylmalonyl-CoA (R09979, EC 5.1.99.1). Catalysed by methylmalonyl-CoA/ethylmalonyl-CoA epimerase: mce.
* Glycolate + Oxygen <=> Glyoxylate + Hydrogen peroxide (R00475, EC 1.1.3.15). Catalysed by glycolate dehydrogenase FAD-linked subunit: glcD (BTDUT50_05965); glycolate dehydrogenase iron-sulfur subunit: BTDUT50_05960.
* Glycine => L-Serine. 5,10-Methylenetetrahydrofolate + Glycine + H2O <=> Tetrahydrofolate + L-Serine (R00945, EC 2.1.2.1). Catalysed by glycine hydroxymethyltransferase: BTDUT50_02450.
* Hydroxypyruvate => D-Glycerate. D-Glycerate + NAD+ <=> Hydroxypyruvate + NADH + H+ (R01388, EC 1.1.1.26). Catalysed by glyoxylate reductase: BTDUT50_03835.
* Glycine => Ammonia. Glycine + Tetrahydrofolate + NAD+ <=> 5,10-Methylenetetrahydrofolate + Ammonia + CO2 + NADH + H+ (R01221, EC 1.4.1.27). Catalysed by glycine cleavage system P protein (glycine dehydrogenase) subunit 1: BTDUT50_11475; glycine cleavage system P protein (glycine dehydrogenase) subunit 2: BTDUT50_11470; dihydrolipoyl dehydrogenase: lpdA (BTDUT50_06575), lpdA (BTDUT50_11200); glycine cleavage system T protein (aminomethyltransferase): gcvT (BTDUT50_11480); glycine cleavage system H protein: gcvH (BTDUT50_03665).
* Glycolate => Glyoxylate. Glycolate + Acceptor <=> Glyoxylate + Reduced acceptor (R00476, EC 1.1.99.14). Catalysed by glycolate dehydrogenase FAD-linked subunit: glcD; glycolate dehydrogenase iron-sulfur subunit: BTDUT50_05960.
* Glycolate <=> Glyoxylate. Glycolate + NAD+ <=> Glyoxylate + NADH + H+ (R00717, EC 1.1.1.26). Catalysed by glyoxylate reductase: BTDUT50_03835.
* L-Glutamate => L-Glutamine. ATP + L-Glutamate + Ammonia <=> ADP + Orthophosphate + L-Glutamine (R00253, EC 6.3.1.2). Catalysed by glutamine synthetase: glnA (BTDUT50_08485), glnA (BTDUT50_09085).
* D-Glycerate => 2-Phospho-D-glycerate. D-Glycerate + ATP <=> 2-Phospho-D-glycerate + ADP (R08572, EC 2.7.1.165). Catalysed by glycerate 2-kinase: BTDUT50_10150.
* N-Formylderivatives => Formate. 10-Formyltetrahydrofolate + H2O <=> Formate + Tetrahydrofolate (R00944, EC 3.5.1.10). Catalysed by formyltetrahydrofolate deformylase: purU (BTDUT50_08865).
* N-Formylderivatives => Formate. L-Formylkynurenine + H2O <=> Formate + L-Kynurenine (R01959, EC 3.5.1.9). Catalysed by arylformamidase: BTDUT50_11130.

Modules complete in this genome
* Glyoxylate cycle (M00012)
* Glycine cleavage system (M00621)
